Ligand: FSTL1
Organism: Bos taurus
Protein name: Follistatin-related protein 1

Receptors in cell-cell communication lists:
- CD14 (Monocyte differentiation antigen CD14): listed by ConnectomeDB2025; inferred from the human pair; PMID 22265692
- DIP2A: listed by ConnectomeDB2025; inferred from the human pair; PMID 20054002
- FZD4: listed by ConnectomeDB2025; inferred from the human pair; PMID 35525270